L-methionine biosynthesis via salvage pathway in Aerococcus sanguinicola

Class: Amino-acid biosynthesis. Proteins placed by automatic annotation (unreviewed entries).

Other members. Genes: AWM72_01365 (A0A0X8F9X3), AWM72_07985 (A0A0X8FCM8)
